Pathway: Apoptosis - Balearica regulorum gibbericeps (East African grey crowned-crane)
KEGG pathway breg04210
Organism: Balearica regulorum gibbericeps (East African grey crowned-crane) (Eukaryotes > Animals > Birds > other Neoaves)
Genes are placed on KEGG's reference pathway by orthology. The organism may not use every step.
Class: Cellular Processes > Cell growth and death

Apoptosis is a genetically programmed process for the elimination of damaged or redundant cells by activation of caspases (aspartate-specific cysteine proteases). The onset of apoptosis is controlled by numerous interrelating processes. The 'extrinsic' pathway involves stimulation of members of the tumor necrosis factor (TNF) receptor subfamily, such as TNFRI, CD95/Fas or TRAILR (death receptors), located at the cell surface, by their specific ligands, such as TNF-alpha, FasL or TRAIL, respectively. The 'intrinsic' pathway is activated mainly by non-receptor stimuli, such as DNA damage, ER stress, metabolic stress, UV radiation or growth-factor deprivation. The central event in the 'intrinsic' pathway is the mitochondrial outer membrane permeabilization (MOMP), which leads to the release of cytochrome c. These two pathways converge at the level of effector caspases, such as caspase-3 and caspase-7. The third major pathway is initiated by the constituents of cytotoxic granules (e.g. Perforin and Granzyme B) that are released by CTLs (cytotoxic T-cells) and NK (natural killer) cells. Granzyme B, similarly to the caspases, cleaves its substrates after aspartic acid residues, suggesting that this protease has the ability to activate members of the caspase family directly. It is the balance between the pro-apoptotic and anti-apoptotic signals that eventually determines whether cells will undergo apoptosis, survive or proliferate. TNF family of ligands activates anti-apoptotic or cell-survival signals as well as apoptotic signals. NGF and Interleukin-3 promotes the survival, proliferation and differentiation of neurons or hematopoietic cells, respectively. Withdrawal of these growth factors leads to cell death, as described above.

Interactions and regulation (reference wiring, genes placed by orthology):
- Key: -> activation, -| inhibition, => induced expression, =| repressed expression, --- binding, -+- dissociation, ..> indirect effect, -/- lost interaction, ... state change.
- TNFSF10 -> 104632616 [TNFRSF10A_B]
- 104632616 [TNFRSF10A_B] -> FADD
- FADD -> CASP8/104630662 [CASP8]; CASP10
- CASP10 -> BID
- CASP8/104630662 [CASP8] -> CASP6; CASP3; CASP7/104639624 [CASP7]; BID
- CASP6 -| LMNA group (LMNA, LMNB2, LMNB1, 104630540 [LMNB]); ACTG1/ACTB/104632918 [ACTB_G1]
- CASP7/104639624 [CASP7] -| PARP1 group (PARP1, PARP4, PARP3, 104638398 [PARP3_4]); ACTG1/ACTB/104632918 [ACTB_G1]
- CASP3 -| SPTAN1; PARP1 group; DFFA; ACTG1/ACTB/104632918 [ACTB_G1]
- FASLG -> FAS
- FAS -> FADD; DAXX
- DAXX -> MAP3K5
- MAP3K5 -> MAPK10/MAPK8/MAPK9 (phosphorylation)
- MAPK10/MAPK8/MAPK9 -| BCL2L1; BCL2 (phosphorylation)
- MAPK10/MAPK8/MAPK9 -> BID
- MAPK10/MAPK8/MAPK9 -> JUN (phosphorylation)
- BCL2 -| BAK1
- BCL2L1 -| BAK1
- JUN => FAS; FASLG
- CFLAR -| CASP8/104630662 [CASP8]; CASP10
- the complex of TRAF2 + ERN2/ERN1 -> MAP3K5
- EIF2AK3 phosphorylates EIF2S1
- EIF2S1 -> ATF4
- Calcium cation -> CAPN1/CAPN11/CAPN2
- 104632574 [GZMB] -| 104632821 [TUBA] group (104632821 [TUBA], 104632956 [TUBA], 104638551 [TUBA], 104640112 [TUBA], 104641522 [TUBA]); LMNA group; PARP1 group; DFFA
- 104632574 [GZMB] -> CASP3; CASP7/104639624 [CASP7]; CASP8/104630662 [CASP8]; BID
- 104630471 [TNFRSF1A] -> the complex of FADD + TRADD; the complex of TRAF2 + RIPK1 + TRADD
- the complex of FADD + TRADD -> CASP8/104630662 [CASP8]; CASP10
- TRAF2 -> MAP3K14
- MAP3K14 -> CHUK/IKBKB (phosphorylation)
- CHUK/IKBKB phosphorylates NFKBIA
- NFKBIA -+- NFKB1
- NFKB1 => PTPN13; CFLAR; BIRC2/XIAP/BIRC5; GADD45B/GADD45G; TRAF1/TRAF2; BCL2L1; BCL2A1
- the complex of CASP2 + PIDD1 -> BID
- CTSB group (CTSB, CTSC, CTSD, CTSH, CTSK, CTSL, CTSO, CTSS, CTSZ) -| BCL2L1; BCL2; BIRC2/XIAP/BIRC5
- CTSB group -> BID
- BIRC2/XIAP/BIRC5 -| CASP9; CASP3; CASP7/104639624 [CASP7]
- CASP9 -| PARP1 group
- CASP9 -> CASP6; CASP3; CASP7/104639624 [CASP7]
- DIABLO -| BIRC2/XIAP/BIRC5
- HTRA2 -| BIRC2/XIAP/BIRC5
- CYCS/104639532 [CYC] -> CASP9
- CYCS/104639532 [CYC] --- APAF1
- APAF1 -> CASP9
- HRAS/KRAS/NRAS -> RAF1
- RAF1 -> MAP2K1/MAP2K2 (phosphorylation)
- MAP2K1/MAP2K2 -> MAPK1 (phosphorylation)
- MAPK1 => BCL2 (indirect effect)
- PIK3CD group (PIK3CD, PIK3CA, PIK3CB, PIK3R2, PIK3R1, PIK3R3, 104643797 [PIK3R1_2_3]) -> Phosphatidylinositol-3,4,5-trisphosphate
- Phosphatidylinositol-3,4,5-trisphosphate -> PDPK1
- PDPK1 -> AKT2/AKT3/AKT1 (phosphorylation)
- AKT2/AKT3/AKT1 -> CHUK/IKBKB (phosphorylation)

Genes:
- EIF2AK3 (104629086): eukaryotic translation initiation factor 2-alpha kinase 3 [K08860; EC 2.7.11.1]
- CTSH (104629162): pro-cathepsin H [K01366; EC 3.4.22.16]
- MAP2K2 (104629471): dual specificity mitogen-activated protein kinase kinase 2 [K04369; EC 2.7.12.2]
- RIPK1 (104629950): receptor-interacting serine/threonine-protein kinase 1 [K02861; EC 2.7.11.1]
- IKBKB (104630091): inhibitor of nuclear factor kappa-B kinase subunit beta [K07209; EC 2.7.11.10]
- DFFB (104630104): DNA fragmentation factor subunit beta [K02311; EC 3.-.-.-]
- PDPK1 (104630150): 3-phosphoinositide-dependent protein kinase 1 [K06276; EC 2.7.11.1]
- CTSO (104630192): cathepsin O [K01374; EC 3.4.22.42]
- 104630471: tumor necrosis factor receptor superfamily member 1A-like [K03158]
- CAPN2 (104630494): calpain-2 catalytic subunit [K03853; EC 3.4.22.53]
- 104630540: lamin B [K07611]
- 104630662: caspase-8-like [K04398; EC 3.4.22.61]
- ACTG1 (104630864): actin, cytoplasmic 1 [K05692]
- GADD45B (104630983): growth arrest and DNA damage-inducible protein GADD45 beta [K04402]
- CASP10 (104631028): caspase-10-like [K04400; EC 3.4.22.63]
- HRAS (104631064): GTPase HRas [K02833]
- ACTB (104631241): LOW QUALITY PROTEIN: actin, cytoplasmic 1-like [K05692]
- HTRA2 (104631783): serine protease HTRA2, mitochondrial [K08669; EC 3.4.21.108]
- LMNA (104631913): lamin [K12641]
- CASP7 (104631935): caspase-7 [K04397; EC 3.4.22.60]
- CTSS (104632098): cathepsin S [K01368; EC 3.4.22.27]
- CTSK (104632109): LOW QUALITY PROTEIN: cathepsin K-like [K01371; EC 3.4.22.38]
- CTSC (104632432): dipeptidyl peptidase 1 [K01275; EC 3.4.14.1]
- AKT2 (104632555): RAC-beta serine/threonine-protein kinase [K04456; EC 2.7.11.1]
- 104632574: duodenase-1-like [K01353; EC 3.4.21.79]
- 104632616: tumor necrosis factor receptor superfamily member 10A-like [K04722]
- RAF1 (104632729): RAF proto-oncogene serine/threonine-protein kinase-like [K04366; EC 2.7.11.1]
- 104632821: tubulin alpha [K07374]
- FADD (104632863): LOW QUALITY PROTEIN: FAS-associated death domain protein [K02373]
- 104632918: actin, cytoplasmic type 5 isoform X1 [K05692]
- 104632956: tubulin alpha [K07374]
- SPTAN1 (104633016): spectrin alpha chain, non-erythrocytic 1 isoform X1 [K06114]
- BIRC5 (104633063): baculoviral IAP repeat-containing protein 5 [K08731]
- CASP9 (104633248): caspase-9 [K04399; EC 3.4.22.62]
- BIRC2 (104633402): baculoviral IAP repeat-containing protein 2/3 [K16060]
- AIFM1 (104633578): apoptosis-inducing factor 1 [K04727; EC 1.-.-.-]
- DFFA (104633627): DNA fragmentation factor subunit alpha [K02310]
- MAPK10 (104633724): mitogen-activated protein kinase 10 [K04440; EC 2.7.11.24]
- LMNB2 (104633737): lamin-B2 [K07611]
- BID (104633829): BH3-interacting domain death agonist [K04726]
- CFLAR (104634077): CASP8 and FADD-like apoptosis regulator isoform X1 [K04724]
- BCL2 (104634110): apoptosis regulator Bcl-2 [K02161]
- FASLG (104634122): tumor necrosis factor ligand superfamily member 6 [K04389]
- KRAS (104634279): GTPase KRas isoform X1 [K07827]
- PIK3R2 (104634362): LOW QUALITY PROTEIN: phosphatidylinositol 3-kinase regulatory subunit beta-like [K02649]
- PIK3R1 (104634486): phosphatidylinositol 3-kinase regulatory subunit alpha isoform X1 [K02649]
- ITPR3 (104634835): inositol 1,4,5-trisphosphate receptor type 3 [K04960]
- NRAS (104635027): GTPase NRas [K07828]
- TNFSF10 (104635047): tumor necrosis factor ligand superfamily member 10 [K04721]
- PARP1 (104635277): poly [ADP-ribose] polymerase 1 [K24070; EC 2.4.2.30]
- AKT3 (104635541): RAC-gamma serine/threonine-protein kinase [K04456; EC 2.7.11.1]
- PIDD1 (104635883): p53-induced death domain-containing protein 1 [K10130]
- PIK3CD (104636125): LOW QUALITY PROTEIN: phosphatidylinositol 4,5-bisphosphate 3-kinase catalytic subunit delta isoform [K00922; EC 2.7.1.153]
- CTSZ (104636328): cathepsin Z [K08568; EC 3.4.18.1]
- PTPN13 (104636470): tyrosine-protein phosphatase non-receptor type 13 [K02374]
- FAS (104636593): tumor necrosis factor receptor superfamily member 6-like [K04390]
- LMNB1 (104636644): lamin B [K07611]
- JUN (104636702): transcription factor AP-1 [K04448]
- PIK3CA (104636734): LOW QUALITY PROTEIN: phosphatidylinositol 4,5-bisphosphate 3-kinase catalytic subunit alpha isoform [K00922; EC 2.7.1.153]
- BAK1 (104637035): bcl-2 homologous antagonist/killer [K14021]
- CASP8 (104637070): caspase-8 [K04398; EC 3.4.22.61]
- PIK3CB (104637393): phosphatidylinositol 4,5-bisphosphate 3-kinase catalytic subunit beta isoform [K00922; EC 2.7.1.153]
- APAF1 (104637858): apoptotic protease-activating factor 1 [K02084]
- NFKBIA (104638129): NF-kappa-B inhibitor alpha [K04734]
- 104638398: protein mono-ADP-ribosyltransferase 3/4 [K10798; EC 2.4.2.-]
- PARP4 (104638427): poly [ADP-ribose] polymerase 4-like [K10798; EC 2.4.2.-]
- DIABLO (104638546): LOW QUALITY PROTEIN: diablo homolog, mitochondrial [K10522]
- 104638551: tubulin alpha [K07374]
- ERN2 (104638708): LOW QUALITY PROTEIN: serine/threonine-protein kinase/endoribonuclease IRE1-like [K08852; EC 2.7.11.1, 3.1.26.-]
- GADD45G (104638768): growth arrest and DNA damage-inducible protein GADD45 gamma [K04402]
- EIF2S1 (104638777): eukaryotic translation initiation factor 2 subunit 1 [K03237]
- CTSB (104638925): cathepsin B [K01363; EC 3.4.22.1]
- BCL2L1 (104638972): bcl-2-like protein 1 isoform X1 [K04570]
- NGF (104639125): beta-nerve growth factor [K02582]
- MAP3K14 (104639373): LOW QUALITY PROTEIN: mitogen-activated protein kinase kinase kinase 14 [K04466; EC 2.7.11.25]
- 104639532: cytochrome c [K08738]
- 104639624: caspase-3-like [K04397; EC 3.4.22.60]
- DAXX (104639723): death domain-associated protein 6 [K02308]
- MAP2K1 (104639949): dual specificity mitogen-activated protein kinase kinase 1 [K04368; EC 2.7.12.2]
- 104640112: tubulin alpha [K07374]
- AKT1 (104640250): RAC-alpha serine/threonine-protein kinase [K04456; EC 2.7.11.1]
- CYCS (104640331): cytochrome c [K08738]
- CTSD (104640534): cathepsin D [K01379; EC 3.4.23.5]
- ITPR1 (104640667): inositol 1,4,5-trisphosphate receptor type 1 [K04958]
- CAPN1 (104640836): calpain-1 catalytic subunit-like [K01367; EC 3.4.22.52]
- PIK3R3 (104641031): phosphatidylinositol 3-kinase regulatory subunit gamma [K02649]
- MAPK1 (104641266): LOW QUALITY PROTEIN: mitogen-activated protein kinase 1-like [K04371; EC 2.7.11.24]
- CASP2 (104641376): caspase-2 [K02186; EC 3.4.22.55]
- 104641522: tubulin alpha [K07374]
- PARP3 (104641565): poly [ADP-ribose] polymerase 3 [K10798; EC 2.4.2.-]
- MAPK8 (104641693): mitogen-activated protein kinase 8 isoform X1 [K04440; EC 2.7.11.24]
- XIAP (104641708): E3 ubiquitin-protein ligase XIAP [K04725; EC 2.3.2.27]
- ITPR2 (104641733): inositol 1,4,5-trisphosphate receptor type 2 [K04959]
- MAP3K5 (104641756): mitogen-activated protein kinase kinase kinase 5 [K04426; EC 2.7.11.25]
- CASP3 (104641770): caspase-3 [K02187; EC 3.4.22.56]
- ERN1 (104641810): LOW QUALITY PROTEIN: serine/threonine-protein kinase/endoribonuclease IRE1-like [K08852; EC 2.7.11.1, 3.1.26.-]
- CAPN11 (104641952): calpain-1 catalytic subunit [K01367; EC 3.4.22.52]
- BCL2A1 (104642026): bcl-2-related protein A1 [K02162]
- ATF4 (104642199): cyclic AMP-dependent transcription factor ATF-4 [K04374]
- CHUK (104642304): inhibitor of nuclear factor kappa-B kinase subunit alpha [K04467; EC 2.7.11.10]
- CTSL (104642690): cathepsin L1 [K01365; EC 3.4.22.15]
- CASP6 (104643331): caspase-6 [K04396; EC 3.4.22.59]
- TRAF2 (104643597): LOW QUALITY PROTEIN: TNF receptor-associated factor 2 [K03173; EC 2.3.2.27]
- TRADD (104643599): tumor necrosis factor receptor type 1-associated DEATH domain protein [K03171]
- TRAF1 (104643637): TNF receptor-associated factor 1 [K03172]
- MAPK9 (104643707): mitogen-activated protein kinase 9 isoform X1 [K04440; EC 2.7.11.24]
- NFKB1 (104643753): nuclear factor NF-kappa-B p105 subunit [K02580]
- 104643797: phosphatidylinositol 3-kinase regulatory subunit alpha-like [K02649]

Compounds on the reference map, across all species:
Hydrogen peroxide; Calcium cation; Sphingosine; Phosphatidylinositol-3,4,5-trisphosphate

Related pathways:
- MAPK signaling pathway; Calcium signaling pathway; p53 signaling pathway; Protein processing in endoplasmic reticulum
